Target: SLC6A17
Organism: Homo sapiens
Evidence: text mining, prediction, high-throughput screens or automatic expansion of pathway diagrams; not curated as such by hand
Identifier: Q9H1V8
Protein name: Sodium-dependent neutral amino acid transporter SLC6A17

Text-mined or predicted regulation:
1. Transcription factors without a cited paper, each regulates transcription of SLC6A17: BACH1 [ReMap, DoRothEA confidence D]; CEBPA, CTCF, E2F1, EGR1, FOXA1, GATA3, HNF4A, MITF, STAT1, TFAP2C [PAZAR, DoRothEA confidence D]; ESR1 [HOCOMOCO, JASPAR, PAZAR, DoRothEA confidence C]

Intercellular roles and location: intracellular, receptor, transmembrane, transporter